Pathway: Protein export - Thalassococcus sp. S3
KEGG pathway thaa03060
Organism: Thalassococcus sp. S3 (Prokaryotes > Bacteria > Alphaproteobacteria > Thalassococcus)
The steps and any description are KEGG's general ones. This genome's genes are matched to them by orthology.
Class: Genetic Information Processing > Folding, sorting and degradation

The protein export is the active transport of proteins from the cytoplasm to the exterior of the cell, or to the periplasmic compartment in Gram-negative bacteria. The sec dependent pathway is the general protein export system that transports newly synthesized proteins into or across the cell membrane. The translocation channel is formed from a conserved trimeric membrane protein complex, called the Sec61/SecY complex. The twin-arginine translocation (Tat) pathway is another protein transport system that transports folded proteins in bacteria, archaea, and chloroplasts. Many Tat systems comprise three functionally different membrane proteins, TatA, TatB, and TatC, but TatA and TatE seem to have overlapping functions, with TatA having by far the more important role.

Genes:
CFI11_02705: preprotein translocase subunit SecY [K03076]
CFI11_02455: preprotein translocase subunit SecE [K03073]
CFI11_16280: preprotein translocase subunit SecG [K03075]
secD (CFI11_18765): protein translocase subunit SecD [K03072]
secF (CFI11_18760): protein translocase subunit SecF [K03074]
yajC (CFI11_18770): preprotein translocase subunit YajC [K03210]
CFI11_02815: membrane protein insertase YidC [K03217]
CFI11_23205: preprotein translocase subunit SecA [K03070; EC 7.4.2.8]
CFI11_00025: protein-export chaperone SecB [K03071]
CFI11_01720: signal recognition particle protein [K03106; EC 3.6.5.4]
ffs (CFI11_20090): signal recognition particle sRNA small type [K01983]
CFI11_16125: signal recognition particle-docking protein FtsY [K03110]
CFI11_09105: Sec-independent protein translocase TatA [K03116]
tatB (CFI11_09110): twin-arginine translocase subunit TatB [K03117]
tatC (CFI11_09115): twin-arginine translocase subunit TatC [K03118]
lepB (CFI11_02090): signal peptidase I [K03100; EC 3.4.21.89]
lspA (CFI11_21390): signal peptidase II [K03101; EC 3.4.23.36]
